Pyrimidine metabolism in unclassified Ruminococcaceae (metagenomic species pangenome msp_1013)
Subsystem of Gut microbiome atlas model msp_1013, a genome-scale metabolic model of unclassified Ruminococcaceae (metagenomic species pangenome msp_1013). It holds 29 reactions.
The model file names no subsystems; reactions are grouped by the subsystem or pathway that their identifiers have in BiGG, VMH, KEGG or MetaCyc, so a group may be only a fragment of its pathway.

1. Cytidine-5'-monophosphate phosphohydrolase (rxn00363), EC 3.1.3.5, 3.1.3.5
   H2O + CMP -> Phosphate + H+ + Cytidine  (cytosol)

2. Cytidine aminohydrolase (rxn01368), EC 3.5.4.5
   H2O + H+ + Cytidine -> NH3 + Uridine  (cytosol)

3. Uridine:orthophosphate ribosyltransferase (rxn01366), EC 2.4.2.2, 2.4.2.3
   Phosphate + H+ + Uridine <-> Uracil + Ribose 1-phosphate  (cytosol)

4. UMP:pyrophosphate phosphoribosyltransferase (rxn00711), EC 2.4.2.9
   Uracil + PRPP -> PPi + UMP  (cytosol)

5. ATP:nucleoside-phosphate phosphotransferase (rxn00119), EC 2.7.4.4, 2.7.4.14, 2.7.4.22, 2.7.4.-
   ATP + UMP <-> ADP + UDP  (cytosol)

6. Uridine 5'-monophosphate phosphohydrolase (rxn00708), EC 3.1.3.5, 3.1.3.5
   H2O + UMP -> Phosphate + H+ + Uridine  (cytosol)

7. deoxyuridine:orthophosphate 2-deoxy-D-ribosyltransferase (rxn01799), EC 2.4.2.1, 2.4.2.4, 2.4.2.23, 2.4.2.2
   Phosphate + H+ + Deoxyuridine <-> Uracil + deoxyribose-1-phosphate  (cytosol)

8. Thymidine:orthophosphate deoxyribosyltransferase (rxn01146), EC 2.4.2.4
   Phosphate + H+ + Thymidine <-> Thymine + deoxyribose-1-phosphate  (cytosol)

9. Cytidine:orthophosphate alpha-D-ribosyltransferase (rxn01648), EC 2.4.2.2
   Phosphate + H+ + Cytidine <-> Cytosine + Ribose 1-phosphate  (cytosol)

10. ATP:CMP phosphotransferase (rxn00364), EC 2.7.4.14
   ATP + CMP <-> ADP + CDP  (cytosol)

11. Carbon-dioxide:L-glutamine amido-ligase (ADP-forming, (rxn00414), EC 6.3.5.5
   H2O + 2 ATP + L-Glutamine + H2CO3 -> 2 ADP + Phosphate + L-Glutamate + H+ + Carbamoylphosphate  (cytosol)

12. Carbamoyl-phosphate:L-aspartate carbamoyltransferase (rxn01018), EC 2.1.3.2
   L-Aspartate + Carbamoylphosphate -> Phosphate + 2 H+ + N-Carbamoyl-L-aspartate  (cytosol)

13. P1,P4-Bis(5'-nucleosyl)-tetraphosphate nucleotidohydrolase (rxn00714), EC 3.6.1.17
   H2O + UppppU -> UTP + UMP  (cytosol)

14. UTP:ammonia ligase(ADP-forming) (rxn00410), EC 6.3.4.2
   ATP + NH3 + UTP <-> ADP + Phosphate + CTP + 2 H+  (cytosol)

15. UTP:ammonia ligase(ADP-forming) (rxn00412), EC 6.3.4.2
   H2O + ATP + L-Glutamine + UTP -> ADP + Phosphate + L-Glutamate + CTP + 2 H+  (cytosol)

16. Ribonucleotide reductase: UTP (rxn05236), EC 1.17.4.2
   UTP + trdrd -> H2O + dUTP + trdox  (cytosol)

17. dUTP nucleotidohydrolase (rxn01519), EC 3.6.1.19, 3.6.1.23
   H2O + dUTP -> PPi + dUMP  (cytosol)

18. ATP:dTMP phosphotransferase (rxn01517), EC 2.7.4.4, 2.7.4.9
   ATP + dUMP <-> ADP + dUDP  (cytosol)

19. 5'-nucleotidase (dUMP) (rxn01521), EC 3.1.3.5, 3.1.3.5
   H2O + dUMP -> Phosphate + H+ + Deoxyuridine  (cytosol)

20. ATP:deoxyuridine 5'-phosphotransferase (rxn01518), EC 2.7.1.21
   ATP + Deoxyuridine -> ADP + dUMP  (cytosol)

21. (S)-Dihydroorotate:(acceptor) oxidoreductase (rxn01361), EC 1.3.1.14, 1.3.99.11, 1.3.3.2
   NADH + H+ + Orotate -> NAD + S-Dihydroorotate  (cytosol)

22. Orotidine-5'-phosphate:pyrophosphate phosphoribosyltransferase (rxn01362), EC 2.4.2.10
   PRPP + Orotate -> PPi + Orotidylic acid  (cytosol)

23. ATP:dTMP phosphotransferase (rxn01513), EC 2.7.4.12, 2.7.4.9
   ATP + dTMP <-> ADP + dTDP  (cytosol)

24. Deoxycytidine aminohydrolase (rxn01800), EC 3.5.4.14, 3.5.4.5
   H2O + H+ + Deoxycytidine -> NH3 + Deoxyuridine  (cytosol)

25. 2',3'-Cyclic UMP 3'-nucleotidohydrolase (rxn02522), EC 3.1.4.16
   H2O + 2',3'-Cyclic UMP -> 3'-UMP  (cytosol)

26. Uridine 3'-monophosphate phosphohydrolase (rxn01367), EC 3.1.3.6
   H2O + 3'-UMP -> Phosphate + H+ + Uridine  (cytosol)

27. 2',3'-Cyclic CMP 3'-nucleotidohydrolase (rxn02762), EC 3.1.4.16
   H2O + 2',3'-Cyclic CMP -> 3'-CMP  (cytosol)

28. Cytidine 3'-phosphate phosphohydrolase (rxn01704), EC 3.1.3.6
   H2O + 3'-CMP -> Phosphate + H+ + Cytidine  (cytosol)

29. TRDR (rxn05289), EC 1.6.4.5, 1.8.1.9
   NADP + trdrd -> NADPH + H+ + trdox  (cytosol)